Organism: Zoysia japonica ssp. nagirizaki
Source: MapMan bin assignment (PLAZA 5.0)

Genes assigned to this bin (9):
Zjn_sc00001.1.g00860.1.sm.mkhc, Zjn_sc00003.1.g01180.1.am.mkhc, Zjn_sc00028.1.g03900.1.sm.mkhc, Zjn_sc00031.1.g00390.1.sm.mkhc, Zjn_sc00032.1.g01100.1.am.mkhc, Zjn_sc00044.1.g04750.1.sm.mk, Zjn_sc00068.1.g00400.1.sm.mk, Zjn_sc00068.1.g00410.1.sm.mkhc, Zjn_sc00316.1.g00020.1.am.mkhc

MapMan bin: Vesicle trafficking > post-Golgi trafficking > vacuolar protein sorting > lytic vacuole sorting receptor (VSR)
Identifier: 22.3.3.1
Parent bin: Vesicle trafficking > post-Golgi trafficking > vacuolar protein sorting
